L-leucine degradation in Candolleomyces aberdarensis

Class: Amino-acid degradation. Proteins placed by automatic annotation (unreviewed entries).

Sub-pathway: (S)-3-hydroxy-3-methylglutaryl-CoA from 3-isovaleryl-CoA
Step 2 of 3: methylcrotonoyl-CoA carboxylase (EC 6.4.1.4). Genes: EST38_g1185 (A0A4Q2E033)
  3-methylbut-2-enoyl-CoA + hydrogencarbonate + ATP = 3-methyl-(2E)-glutaconyl-CoA + ADP + phosphate + H(+) [RHEA:13589]

Not placed at a step:
Member: propionyl-CoA carboxylase (EC 6.4.1.3). Genes: EST38_g3635 (A0A4Q2DPF0)
  butanoyl-CoA + hydrogencarbonate + ATP = (2S)-ethylmalonyl-CoA + ADP + phosphate + H(+) [RHEA:59520]
  propanoyl-CoA + hydrogencarbonate + ATP = (S)-methylmalonyl-CoA + ADP + phosphate + H(+) [RHEA:23720]
